Polypeptide chain elongation in Thermanaerovibrio acidaminovorans DSM 6589

Class: Protein biosynthesis. Proteins placed by automatic annotation (unreviewed entries).

Other members. Genes: efp (Taci_1042, D1B5I3)
